Degradation of flavonoids - Clostridium saccharoperbutylacetonicum
KEGG pathway csr00946
Organism: Clostridium saccharoperbutylacetonicum (Prokaryotes > Bacteria > Clostridia > Clostridium)
Projected from a reference pathway through KEGG orthologs, so not all of it need apply to this organism.
Class: Metabolism > Biosynthesis of other secondary metabolites

[Flavone degradation, luteolin/apigenin => DHCA/phloretate (module M00967, complete in this genome)]
1) Luteolin <=> Eriodictyol (R13069). Catalysed by flavone/flavonol reductase: Cspa_c29810, Cspa_c29950, Cspa_c47530.
2) Eriodictyol => 3-Hydroxyphloretin. Eriodictyol + NADH + H+ <=> 3-Hydroxyphloretin + NAD+ (R13072). Catalysed by flavanone/flavanol-cleaving reductase: Cspa_c17570, nADH4 (Cspa_c47600), Cspa_c47690.
3) 3-Hydroxyphloretin => 3,4-Dihydroxyphenylpropanoate + Phloroglucinol. 3-Hydroxyphloretin + H2O <=> 3,4-Dihydroxyphenylpropanoate + Phloroglucinol (R13082, EC 3.7.1.4). Catalysed by phloretin hydrolase: Cspa_c22710.
4) New starting compound: Apigenin <=> Naringenin (R13066). Catalysed by flavone/flavonol reductase: Cspa_c29810, Cspa_c29950, Cspa_c47530.
5) Naringenin => Phloretin. Naringenin + NADH + H+ <=> Phloretin + NAD+ (R13073). Catalysed by flavanone/flavanol-cleaving reductase: Cspa_c17570, nADH4, Cspa_c47690.
6) Phloretin => Phloretate + Phloroglucinol. Phloretin + H2O <=> Phloretate + Phloroglucinol (R02901, EC 3.7.1.4). Catalysed by phloretin hydrolase: Cspa_c22710.

[Further reactions]
Daidzin => Daidzein. Daidzin + H2O <=> Daidzein + beta-D-Glucose (R13051, EC 3.2.1.21). Catalysed by beta-glucosidase: bglB (Cspa_c02700), bglX1 (Cspa_c43110), bgxA1 (Cspa_c43200), bglA5 (Cspa_c47760), bglX2 (Cspa_c48720), bgxA2 (Cspa_c53710), bglX3 (Cspa_c56420).
Genistin => Genistein. Genistin + H2O <=> Genistein + beta-D-Glucose (R13052, EC 3.2.1.21). Catalysed by beta-glucosidase: bglB, bglX1, bgxA1, bglA5, bglX2, bgxA2, bglX3.
Puerarin => Daidzein. Puerarin <=> Daidzein + 1,5-Anhydro-D-erythro-hex-1-en-3-ulose (R13053). Catalysed by puerarin oxidase: Cspa_c43260; deglycosylation enzyme subunit DgpB: Cspa_c43250; deglycosylation enzyme subunit DgpC: Cspa_c43240.
Rutin => Isoquercitrin. Rutin + H2O <=> Isoquercitrin + beta-L-Rhamnose (R13063, EC 3.2.1.40). Catalysed by alpha-L-rhamnosidase: Cspa_c17720, ramA1 (Cspa_c29060), Cspa_c29140, ramA2 (Cspa_c32220).
Isoquercitrin => Quercetin. Isoquercitrin + H2O <=> Quercetin + beta-D-Glucose (R13065, EC 3.2.1.21). Catalysed by beta-glucosidase: bglB, bglX1, bgxA1, bglA5, bglX2, bgxA2, bglX3.
Quercetin <=> Taxifolin (R13067). Catalysed by flavone/flavonol reductase: Cspa_c29810, Cspa_c29950, Cspa_c47530.
Naringin => Naringenin 7-O-beta-D-glucoside. Naringin + H2O <=> Naringenin 7-O-beta-D-glucoside + beta-L-Rhamnose (R13064, EC 3.2.1.40). Catalysed by alpha-L-rhamnosidase: Cspa_c17720, ramA1, Cspa_c29140, ramA2.
Naringenin 7-O-beta-D-glucoside => Naringenin. Naringenin 7-O-beta-D-glucoside + H2O <=> Naringenin + beta-D-Glucose (R13081, EC 3.2.1.21). Catalysed by beta-glucosidase: bglB, bglX1, bgxA1, bglA5, bglX2, bgxA2, bglX3.
Kaempferol <=> Dihydrokaempferol (R13068). Catalysed by flavone/flavonol reductase: Cspa_c29810, Cspa_c29950, Cspa_c47530.

[Modules complete in this genome]
Flavone degradation, luteolin/apigenin => DHCA/phloretate (M00967)
